One subsystem of EMBL GEMs Actinomadura rubrobrunea NBRC 15275, a genome-scale metabolic model of Actinomadura rubrobrunea NBRC 15275: 105 reactions and 52 genes.
The model file names no subsystems; reactions are grouped by the subsystem or pathway that their identifiers have in BiGG, VMH, KEGG or MetaCyc, so a group may be only a fragment of its pathway.

- Acetoacetyl-ACP + H+ + NADPH <-> (3R)-3-Hydroxyacyl-[acyl-carrier protein] + NADP+ in the cytosol. 3-oxoacyl-[acyl-carrier-protein] reductase (n-C4:0) (EC 1.1.1.100), encoded by WP_067915061.1 or WP_067916126.1 or WP_067917035.1 or WP_067918396.1.
- (3R)-3-Hydroxyacyl-[acyl-carrier protein] -> But-2-enoyl-[acyl-carrier protein] + H2O in the cytosol. 3-hydroxyacyl-[acyl-carrier-protein] dehydratase (n-C4:0) (EC 4.2.1.58), no gene assigned.
- But-2-enoyl-[acyl-carrier protein] + H+ + NADH -> Butyryl-ACP (n-C4:0ACP) + NAD+ in the cytosol. Enoyl-[acyl-carrier-protein] reductase (NADH) (n-C4:0) (EC 2.3.1.-), encoded by WP_083951841.1.
- Butyryl-ACP (n-C4:0ACP) + H+ + Malonyl-[acyl-carrier protein] -> 3-Oxohexanoyl-[acyl-carrier protein] + Acyl carrier protein + CO2 in the cytosol. 3-oxoacyl-[acyl-carrier-protein] synthase (n-C6:0) (EC 2.3.1.86), encoded by WP_067915389.1 or WP_067916262.1.
- 3-Oxohexanoyl-[acyl-carrier protein] + H+ + NADPH <-> (R)-3-Hydroxyhexanoyl-[acyl-carrier protein] + NADP+ in the cytosol. 3-oxoacyl-[acyl-carrier-protein] reductase (n-C6:0) (EC 2.3.1.86), encoded by WP_067915061.1 or WP_067916126.1 or WP_067917035.1 or WP_067918396.1.
- (R)-3-Hydroxyhexanoyl-[acyl-carrier protein] -> H2O + Trans-Hex-2-enoyl-[acyl-carrier protein] in the cytosol. 3-hydroxyacyl-[acyl-carrier-protein] dehydratase (n-C6:0) (EC 4.2.1.59), no gene assigned.
- H+ + NADH + Trans-Hex-2-enoyl-[acyl-carrier protein] -> Hexanoyl-ACP (n-C6:0ACP) + NAD+ in the cytosol. Enoyl-[acyl-carrier-protein] reductase (NADH) (n-C6:0) (EC 2.3.1.-), encoded by WP_083951841.1.
- H+ + Hexanoyl-ACP (n-C6:0ACP) + Malonyl-[acyl-carrier protein] -> 3-Oxooctanoyl-[acyl-carrier protein] + Acyl carrier protein + CO2 in the cytosol. 3-oxoacyl-[acyl-carrier-protein] synthase (n-C8:0) (EC 2.3.1.86), encoded by WP_067915389.1 or WP_067916262.1.
- 3-Oxooctanoyl-[acyl-carrier protein] + H+ + NADPH <-> (R)-3-Hydroxyoctanoyl-[acyl-carrier protein] + NADP+ in the cytosol. 3-oxoacyl-[acyl-carrier-protein] reductase (n-C8:0) (EC 2.3.1.86), encoded by WP_067915061.1 or WP_067916126.1 or WP_067917035.1 or WP_067918396.1.
- Acyl carrier protein + ATP + Tetradecanoate (n-C14:0) -> AMP + Myristoyl-ACP (n-C14:0ACP) + Diphosphate in the cytosol. Acyl-[acyl-carrier-protein] synthetase (n-C14:0) (EC 6.2.1.20), encoded by WP_067908506.1.
- H+ + Malonyl-[acyl-carrier protein] + Myristoyl-ACP (n-C14:0ACP) -> 3-Oxohexadecanoyl-[acyl-carrier protein] + Acyl carrier protein + CO2 in the cytosol. 3-oxoacyl-[acyl-carrier-protein] synthase (n-C16:0) (EC 2.3.1.86), encoded by WP_067915389.1 or WP_067916262.1.
- 3-Oxohexadecanoyl-[acyl-carrier protein] + H+ + NADPH <-> R-3-hydroxypalmitoyl-[acyl-carrier protein] + NADP+ in the cytosol. 3-oxoacyl-[acyl-carrier-protein] reductase (n-C16:0) (EC 2.3.1.86), encoded by WP_067915061.1 or WP_067916126.1 or WP_067917035.1 or WP_067918396.1.
- R-3-hydroxypalmitoyl-[acyl-carrier protein] -> H2O + Trans-Hexadec-2-enoyl-[acyl-carrier protein] in the cytosol. 3-hydroxyacyl-[acyl-carrier-protein] dehydratase (n-C16:0) (EC 4.2.1.59), no gene assigned.
- H+ + NADH + Trans-Hexadec-2-enoyl-[acyl-carrier protein] -> NAD+ + Palmitoyl-ACP (n-C16:0ACP) in the cytosol. Enoyl-[acyl-carrier-protein] reductase (NADH) (n-C16:0) (EC 1.3.1.9), encoded by WP_083951841.1.
- H+ + Malonyl-[acyl-carrier protein] + Palmitoyl-ACP (n-C16:0ACP) -> 3-Oxooctadecanoyl-[acyl-carrier protein] + Acyl carrier protein + CO2 in the cytosol. 3-oxoacyl-[acyl-carrier-protein] synthase (n-C18:0) (EC 2.3.1.41), encoded by WP_067915389.1 or WP_067916262.1.
- 3-Oxooctadecanoyl-[acyl-carrier protein] + H+ + NADPH <-> (R)-3-Hydroxyoctadecanoyl-[acyl-carrier protein] + NADP+ in the cytosol. 3-oxoacyl-[acyl-carrier-protein] reductase (n-C18:0) (EC 1.1.1.100), encoded by WP_067915061.1 or WP_067916126.1 or WP_067917035.1 or WP_067918396.1.
- (R)-3-Hydroxyoctadecanoyl-[acyl-carrier protein] -> H2O + Trans-octadec-2-enoyl-[acyl-carrier protein] in the cytosol. 3-hydroxyacyl-[acyl-carrier-protein] dehydratase (n-C18:0) (EC 4.2.1.61), no gene assigned.
- H+ + NADH + Trans-octadec-2-enoyl-[acyl-carrier protein] -> NAD+ + Octadecanoyl-ACP (n-C18:0ACP) in the cytosol. Enoyl-[acyl-carrier-protein] reductase (NADH) (n-C18:0) (EC 1.3.1.9), encoded by WP_083951841.1.
- Acyl carrier protein + ATP + Tetradecenoate (n-C14:1) -> AMP + Diphosphate + Cis-tetradec-7-enoyl-[acyl-carrier protein] (n-C14:1) in the cytosol. Acyl-[acyl-carrier-protein] synthetase  (n-C14:1) (EC 6.2.1.20), encoded by WP_067908506.1.
- H+ + Malonyl-[acyl-carrier protein] + Cis-tetradec-7-enoyl-[acyl-carrier protein] (n-C14:1) -> 3-oxo-cis-palm-9-eoyl-[acyl-carrier protein] + Acyl carrier protein + CO2 in the cytosol. 3-oxoacyl-[acyl-carrier-protein] synthase (n-C16:1) (EC 2.3.1.41), encoded by WP_067915389.1 or WP_067916262.1.
- 3-oxo-cis-palm-9-eoyl-[acyl-carrier protein] + H+ + NADPH -> (R)-3-hydroxy-cis-palm-9-eoyl-[acyl-carrier protein] + NADP+ in the cytosol. 3-oxoacyl-[acyl-carrier-protein] reductase (n-C16:1) (EC 1.1.1.100), encoded by WP_067915061.1 or WP_067916126.1 or WP_067917035.1 or WP_067918396.1.
- (R)-3-hydroxy-cis-palm-9-eoyl-[acyl-carrier protein] -> H2O + Trans-3-cis-9-palmitoleoyl-[acyl-carrier protein] in the cytosol. 3-hydroxyacyl-[acyl-carrier-protein] dehydratase (n-C16:1) (EC 4.2.1.61), no gene assigned.
- H+ + NADH + Trans-3-cis-9-palmitoleoyl-[acyl-carrier protein] -> Cis-hexadec-9-enoyl-[acyl-carrier protein] (n-C16:1) + NAD+ in the cytosol. Enoyl-[acyl-carrier-protein] reductase (NADH) (n-C16:1) (EC 1.3.1.9), encoded by WP_083951841.1.
- H+ + Cis-hexadec-9-enoyl-[acyl-carrier protein] (n-C16:1) + Malonyl-[acyl-carrier protein] -> 3-oxo-cis-vacc-11-enoyl-[acyl-carrier protein] + Acyl carrier protein + CO2 in the cytosol. 3-oxoacyl-[acyl-carrier-protein] synthase (n-C18:1) (EC 2.3.1.179), encoded by WP_067915389.1 or WP_067916262.1.
- 3-oxo-cis-vacc-11-enoyl-[acyl-carrier protein] + H+ + NADPH -> (R)-3-hydroxy-cis-vacc-11-enoyl-[acyl-carrier protein] + NADP+ in the cytosol. 3-oxoacyl-[acyl-carrier-protein] reductase (n-C18:1) (EC 1.1.1.100), encoded by WP_067915061.1 or WP_067916126.1 or WP_067917035.1 or WP_067918396.1.
- (R)-3-hydroxy-cis-vacc-11-enoyl-[acyl-carrier protein] -> H2O + Trans-3-cis-11-vacceoyl-[acyl-carrier protein] in the cytosol. 3-hydroxyacyl-[acyl-carrier-protein] dehydratase (n-C18:1) (EC 4.2.1.61), no gene assigned.
- H+ + NADH + Trans-3-cis-11-vacceoyl-[acyl-carrier protein] -> NAD+ + Cis-octadec-11-enoyl-[acyl-carrier protein] (n-C18:1) in the cytosol. Enoyl-[acyl-carrier-protein] reductase (NADH) (n-C18:1) (EC 1.3.1.9), encoded by WP_083951841.1.
- Acyl carrier protein + ATP + Hexadecanoate (n-C16:0) -> AMP + Palmitoyl-ACP (n-C16:0ACP) + Diphosphate in the cytosol. Acyl-[acyl-carrier-protein] synthetase  (n-C16:0) (EC 6.2.1.20), encoded by WP_067908506.1.
- Acyl carrier protein + ATP + Hexadecenoate (n-C16:1) -> AMP + Cis-hexadec-9-enoyl-[acyl-carrier protein] (n-C16:1) + Diphosphate in the cytosol. Acyl-[acyl-carrier-protein] synthetase  (n-C16:1), encoded by WP_067908506.1.
- Acyl carrier protein + ATP + Octadecenoate (n-C18:1) -> AMP + Cis-octadec-11-enoyl-[acyl-carrier protein] (n-C18:1) + Diphosphate in the cytosol. Acyl-[acyl-carrier-protein] synthetase  (n-C18:1), encoded by WP_067908506.1.
- Acyl carrier protein + ATP + Octadecanoate (n-C18:0) -> AMP + Octadecanoyl-ACP (n-C18:0ACP) + Diphosphate in the cytosol. Acyl-[acyl-carrier-protein] synthetase  (n-C18:0) (EC 6.2.1.20), encoded by WP_067908506.1.
- Acyl carrier protein + ATP + Dodecanoate (n-C12:0) -> AMP + Dodecanoyl-ACP (n-C12:0ACP) + Diphosphate in the cytosol. Acyl-[acyl-carrier-protein] synthetase  (n-C12:0) (EC 6.2.1.), encoded by WP_067908506.1.
- Dodecanoyl-ACP (n-C12:0ACP) + H+ + Malonyl-[acyl-carrier protein] -> 3-Oxotetradecanoyl-[acyl-carrier protein] + Acyl carrier protein + CO2 in the cytosol. 3-oxoacyl-[acyl-carrier-protein] synthase (n-C14:0) (EC 2.3.1.86), encoded by WP_067915389.1 or WP_067916262.1.
- 3-Oxotetradecanoyl-[acyl-carrier protein] + H+ + NADPH <-> (R)-3-Hydroxytetradecanoyl-[acyl-carrier protein] + NADP+ in the cytosol. 3-oxoacyl-[acyl-carrier-protein] reductase (n-C14:0) (EC 2.3.1.86), encoded by WP_067915061.1 or WP_067916126.1 or WP_067917035.1 or WP_067918396.1.
- Acyl carrier protein + ATP + Decanoate (n-C10:0) -> AMP + Decanoyl-ACP (n-C10:0ACP) + Diphosphate in the cytosol. Acyl-[acyl-carrier-protein] synthetase  (n-C10:0) (EC 6.2.1.20), encoded by WP_067908506.1.
- Decanoyl-ACP (n-C10:0ACP) + H+ + Malonyl-[acyl-carrier protein] -> 3-Oxododecanoyl-[acyl-carrier protein] + Acyl carrier protein + CO2 in the cytosol. 3-oxoacyl-[acyl-carrier-protein] synthase (n-C12:0) (EC 2.3.1.86), encoded by WP_067915389.1 or WP_067916262.1.
- 3-Oxododecanoyl-[acyl-carrier protein] + H+ + NADPH <-> (R)-3-Hydroxydodecanoyl-[acyl-carrier protein] + NADP+ in the cytosol. 3-oxoacyl-[acyl-carrier-protein] reductase (n-C12:0) (EC 2.3.1.86), encoded by WP_067915061.1 or WP_067916126.1 or WP_067917035.1 or WP_067918396.1.
- Acyl carrier protein + ATP + Octanoate (n-C8:0) -> AMP + Octanoyl-ACP (n-C8:0ACP) + Diphosphate in the cytosol. Acyl-[acyl-carrier-protein] synthetase  (n-C8:0) (EC 6.2.1.), encoded by WP_067908506.1.
- H+ + Malonyl-[acyl-carrier protein] + Octanoyl-ACP (n-C8:0ACP) -> 3-Oxodecanoyl-[acyl-carrier protein] + Acyl carrier protein + CO2 in the cytosol. 3-oxoacyl-[acyl-carrier-protein] synthase (n-C10:0) (EC 2.3.1.86), encoded by WP_067915389.1 or WP_067916262.1.
- 3-Oxodecanoyl-[acyl-carrier protein] + H+ + NADPH <-> (R)-3-Hydroxydecanoyl-[acyl-carrier protein] + NADP+ in the cytosol. 3-oxoacyl-[acyl-carrier-protein] reductase (n-C10:0) (EC 2.3.1.86), encoded by WP_067915061.1 or WP_067916126.1 or WP_067917035.1 or WP_067918396.1.
- (R)-3-Hydroxydecanoyl-[acyl-carrier protein] -> H2O + Trans-Dec-2-enoyl-[acyl-carrier protein] in the cytosol. 3-hydroxyacyl-[acyl-carrier-protein] dehydratase (n-C10:0) (EC 4.2.1.59), no gene assigned.
- H+ + NADH + Trans-Dec-2-enoyl-[acyl-carrier protein] -> Decanoyl-ACP (n-C10:0ACP) + NAD+ in the cytosol. Enoyl-[acyl-carrier-protein] reductase (NADH) (n-C10:0) (EC 2.3.1.-), encoded by WP_083951841.1.
- Trans-Dec-2-enoyl-[acyl-carrier protein] <-> Cis-dec-3-enoyl-[acyl-carrier protein] (n-C10:1) in the cytosol. Trans-2-decenoyl-ACP isomerase, no gene assigned.
- Cis-dec-3-enoyl-[acyl-carrier protein] (n-C10:1) + H+ + Malonyl-[acyl-carrier protein] -> 3-oxo-cis-dodec-5-enoyl-[acyl-carrier protein] + Acyl carrier protein + CO2 in the cytosol. 3-oxoacyl-[acyl-carrier-protein] synthase (n-C12:1) (EC 2.3.1.41), encoded by WP_067915389.1 or WP_067916262.1.
- 3-oxo-cis-dodec-5-enoyl-[acyl-carrier protein] + H+ + NADPH -> (R)-3-hydroxy-cis-dodec-5-enoyl-[acyl-carrier protein] + NADP+ in the cytosol. 3-oxoacyl-[acyl-carrier-protein] reductase (n-C12:1) (EC 1.1.1.100), encoded by WP_067915061.1 or WP_067916126.1 or WP_067917035.1 or WP_067918396.1.
- (R)-3-hydroxy-cis-dodec-5-enoyl-[acyl-carrier protein] -> H2O + Trans-3-cis-5-dodecenoyl-[acyl-carrier protein] in the cytosol. 3-hydroxyacyl-[acyl-carrier-protein] dehydratase (n-C12:1) (EC 4.2.1.61), no gene assigned.
- H+ + NADH + Trans-3-cis-5-dodecenoyl-[acyl-carrier protein] -> Cis-dodec-5-enoyl-[acyl-carrier protein] (n-C12:1) + NAD+ in the cytosol. Enoyl-[acyl-carrier-protein] reductase (NADH) (n-C12:1) (EC 1.3.1.9), encoded by WP_083951841.1.
- Cis-dodec-5-enoyl-[acyl-carrier protein] (n-C12:1) + H+ + Malonyl-[acyl-carrier protein] -> 3-oxo-cis-myristol-7-eoyl-[acyl-carrier protein] + Acyl carrier protein + CO2 in the cytosol. 3-oxoacyl-[acyl-carrier-protein] synthase (n-C14:1) (EC 2.3.1.41), encoded by WP_067915389.1 or WP_067916262.1.
- 3-oxo-cis-myristol-7-eoyl-[acyl-carrier protein] + H+ + NADPH -> (R)-3-hydroxy-cis-myristol-7-eoyl-[acyl-carrier protein] + NADP+ in the cytosol. 3-oxoacyl-[acyl-carrier-protein] reductase (n-C14:1) (EC 1.1.1.100), encoded by WP_067915061.1 or WP_067916126.1 or WP_067917035.1 or WP_067918396.1.
- (R)-3-hydroxy-cis-myristol-7-eoyl-[acyl-carrier protein] -> H2O + Trans-3-cis-7-myristoleoyl-[acyl-carrier protein] in the cytosol. 3-hydroxyacyl-[acyl-carrier-protein] dehydratase (n-C14:1) (EC 4.2.1.61), no gene assigned.
- H+ + NADH + Trans-3-cis-7-myristoleoyl-[acyl-carrier protein] -> NAD+ + Cis-tetradec-7-enoyl-[acyl-carrier protein] (n-C14:1) in the cytosol. Enoyl-[acyl-carrier-protein] reductase (NADH) (n-C14:1) (EC 1.3.1.9), encoded by WP_083951841.1.
- 2 D-Alanine + ATP <-> ADP + D-Alanyl-D-alanine + H+ + Phosphate in the cytosol. D-alanine-D-alanine ligase (reversible) (EC 6.3.2.4), encoded by WP_067911304.1 or WP_067916448.1.
- D-Alanyl-D-alanine + ATP + UDP-N-acetylmuramoyl-L-alanyl-D-gamma-glutamyl-meso-2,6-diaminopimelate -> ADP + H+ + Phosphate + UDP-N-acetylmuramoyl-L-alanyl-D-glutamyl-meso-2,6-diaminopimeloyl-D-alanyl-D-alanine in the cytosol. UDP-N-acetylmuramoyl-L-alanyl-D-glutamyl-meso-2,6-diaminopimeloyl-D-alanyl-D-alanine synthetase (EC 6.3.2.10), encoded by WP_067918202.1.
- Undecaprenyl phosphate + UDP-N-acetylmuramoyl-L-alanyl-D-glutamyl-meso-2,6-diaminopimeloyl-D-alanyl-D-alanine -> Undecaprenyl-diphospho-N-acetylmuramoyl-L-alanyl-D-glutamyl-meso-2,6-diaminopimeloyl-D-alanyl-D-alanine + UMP in the cytosol. Phospho-N-acetylmuramoyl-pentapeptide-transferase (meso-2,6-diaminopimelate) (EC 2.7.8.13), encoded by WP_067918203.1.
- UDP-N-acetyl-D-glucosamine + Undecaprenyl-diphospho-N-acetylmuramoyl-L-alanyl-D-glutamyl-meso-2,6-diaminopimeloyl-D-alanyl-D-alanine -> H+ + Undecaprenyl-diphospho-N-acetylmuramoyl-(N-acetylglucosamine)-L-ala-D-glu-meso-2,6-diaminopimeloyl-D-ala-D-ala + UDP in the cytosol. UDP-N-acetylglucosamine-N-acetylmuramyl-(pentapeptide)pyrophosphoryl-undecaprenol N-acetylglucosamine transferase (EC 2.4.1.227), encoded by WP_067918207.1 or WP_083952138.1.
- ATP [cytosol] + CoA [cytosol] + Decanoate (n-C10:0) [periplasm] + H+ [periplasm] -> AMP [cytosol] + Decanoyl-CoA (n-C10:0CoA) [cytosol] + H+ [cytosol] + Diphosphate [cytosol]. Fatty-acid-CoA ligase (decanoate transport via vectoral Co-A coupling), encoded by WP_067911797.1 or WP_067913101.1 or WP_067913114.1 or WP_067914779.1 or WP_067915365.1 or WP_067915812.1 or WP_067916978.1 or WP_083951360.1.
- Decanoyl-CoA (n-C10:0CoA) + H2O -> CoA + Decanoate (n-C10:0) + H+ in the cytosol. Fatty-acid-CoA thioesterase (decanoate) (EC 3.1.2.2), encoded by WP_067914851.1.
- ATP [cytosol] + CoA [cytosol] + Dodecanoate (n-C12:0) [periplasm] + H+ [periplasm] -> AMP [cytosol] + Dodecanoyl-CoA (n-C12:0CoA) [cytosol] + H+ [cytosol] + Diphosphate [cytosol]. Fatty-acid-CoA ligase (dodecanoate transport via vectoral Co-A coupling), encoded by WP_067911797.1 or WP_067913101.1 or WP_067913114.1 or WP_067914779.1 or WP_067915365.1 or WP_067915812.1 or WP_067916978.1 or WP_083951360.1.
- Dodecanoyl-CoA (n-C12:0CoA) + H2O -> CoA + Dodecanoate (n-C12:0) + H+ in the cytosol. Fatty-acid-CoA thioesterase (dodecanoate) (EC 3.1.2.2), encoded by WP_067914851.1.
- ATP [cytosol] + CoA [cytosol] + H+ [periplasm] + Tetradecanoate (n-C14:0) [periplasm] -> AMP [cytosol] + H+ [cytosol] + Diphosphate [cytosol] + Tetradecanoyl-CoA (n-C14:0CoA) [cytosol]. Fatty-acid-CoA ligase (tetradecanoate transport via vectoral Co-A coupling), encoded by WP_067911797.1 or WP_067913101.1 or WP_067913114.1 or WP_067914779.1 or WP_067915365.1 or WP_067915812.1 or WP_067916978.1 or WP_083951360.1.
- H2O + Tetradecanoyl-CoA (n-C14:0CoA) -> CoA + H+ + Tetradecanoate (n-C14:0) in the cytosol. Fatty-acid-CoA thioesterase (tetradecanoate) (EC 3.1.2.2), encoded by WP_067914851.1.
- ATP [cytosol] + CoA [cytosol] + H+ [periplasm] + Tetradecenoate (n-C14:1) [periplasm] -> AMP [cytosol] + H+ [cytosol] + Diphosphate [cytosol] + Tetradecenoyl-CoA (n-C14:1CoA) [cytosol]. Fatty-acid-CoA ligase (tetradecenoate transport via vectoral Co-A coupling), encoded by WP_067911797.1 or WP_067913101.1 or WP_067913114.1 or WP_067914779.1 or WP_067915365.1 or WP_067915812.1 or WP_067916978.1 or WP_083951360.1.
- H2O + Tetradecenoyl-CoA (n-C14:1CoA) -> CoA + H+ + Tetradecenoate (n-C14:1) in the cytosol. Fatty-acid-CoA thioesterase (tetradecenoate), encoded by WP_067914851.1.
- ATP [cytosol] + CoA [cytosol] + H+ [periplasm] + Hexadecanoate (n-C16:0) [periplasm] -> AMP [cytosol] + H+ [cytosol] + Palmitoyl-CoA (n-C16:0CoA) [cytosol] + Diphosphate [cytosol]. Fatty-acid-CoA ligase (hexadecanoate transport via vectoral Co-A coupling), encoded by WP_067911797.1 or WP_067913101.1 or WP_067913114.1 or WP_067914779.1 or WP_067915365.1 or WP_067915812.1 or WP_067916978.1 or WP_083951360.1.
- H2O + Palmitoyl-CoA (n-C16:0CoA) -> CoA + H+ + Hexadecanoate (n-C16:0) in the cytosol. Fatty-acid-CoA thioesterase (hexadecanoate) (EC 3.1.2.22), encoded by WP_067914851.1.
- ATP [cytosol] + CoA [cytosol] + H+ [periplasm] + Hexadecenoate (n-C16:1) [periplasm] -> AMP [cytosol] + H+ [cytosol] + Hexadecenoyl-CoA (n-C16:1CoA) [cytosol] + Diphosphate [cytosol]. Fatty-acid-CoA ligase (hexadecenoate transport via vectoral Co-A coupling), encoded by WP_067911797.1 or WP_067913101.1 or WP_067913114.1 or WP_067914779.1 or WP_067915365.1 or WP_067915812.1 or WP_067916978.1 or WP_083951360.1.
- H2O + Hexadecenoyl-CoA (n-C16:1CoA) -> CoA + H+ + Hexadecenoate (n-C16:1) in the cytosol. Fatty-acid-CoA thioesterase (hexadecenoate), encoded by WP_067914851.1.
- ATP [cytosol] + CoA [cytosol] + H+ [periplasm] + Octadecanoate (n-C18:0) [periplasm] -> AMP [cytosol] + H+ [cytosol] + Diphosphate [cytosol] + Stearoyl-CoA (n-C18:0CoA) [cytosol]. Fatty-acid-CoA ligase (octadecanoate transport via vectoral Co-A coupling), encoded by WP_067911797.1 or WP_067913101.1 or WP_067913114.1 or WP_067914779.1 or WP_067915365.1 or WP_067915812.1 or WP_067916978.1 or WP_083951360.1.
- H2O + Stearoyl-CoA (n-C18:0CoA) -> CoA + H+ + Octadecanoate (n-C18:0) in the cytosol. Fatty-acid-CoA thioesterase (octadecanoate) (EC 3.1.2.2), encoded by WP_067914851.1.
- ATP [cytosol] + CoA [cytosol] + H+ [periplasm] + Octadecenoate (n-C18:1) [periplasm] -> AMP [cytosol] + H+ [cytosol] + Octadecenoyl-CoA (n-C18:1CoA) [cytosol] + Diphosphate [cytosol]. Fatty-acid-CoA ligase (octadecenoate transport via vectoral Co-A coupling), encoded by WP_067911797.1 or WP_067913101.1 or WP_067913114.1 or WP_067914779.1 or WP_067915365.1 or WP_067915812.1 or WP_067916978.1 or WP_083951360.1.
- H2O + Octadecenoyl-CoA (n-C18:1CoA) -> CoA + H+ + Octadecenoate (n-C18:1) in the cytosol. Fatty-acid-CoA thioesterase (octadecenoate), encoded by WP_067914851.1.
- ATP [cytosol] + CoA [cytosol] + H+ [periplasm] + Hexanoate (n-C6:0) [periplasm] -> AMP [cytosol] + H+ [cytosol] + Hexanoyl-CoA (n-C6:0CoA) [cytosol] + Diphosphate [cytosol]. Fatty-acid-CoA ligase (hexanoate transport via vectoral Co-A coupling), encoded by WP_067911797.1 or WP_067913101.1 or WP_067913114.1 or WP_067914779.1 or WP_067915365.1 or WP_067915812.1 or WP_067916978.1 or WP_083951360.1.
- H2O + Hexanoyl-CoA (n-C6:0CoA) -> CoA + H+ + Hexanoate (n-C6:0) in the cytosol. Fatty-acid-CoA thioesterase (hexanoate), encoded by WP_067914851.1.
- ATP [cytosol] + CoA [cytosol] + H+ [periplasm] + Octanoate (n-C8:0) [periplasm] -> AMP [cytosol] + H+ [cytosol] + Octanoyl-CoA (n-C8:0CoA) [cytosol] + Diphosphate [cytosol]. Fatty-acid-CoA ligase (octanoate transport via vectoral Co-A coupling), encoded by WP_067911797.1 or WP_067913101.1 or WP_067913114.1 or WP_067914779.1 or WP_067915365.1 or WP_067915812.1 or WP_067916978.1 or WP_083951360.1.
- H2O + Octanoyl-CoA (n-C8:0CoA) -> CoA + H+ + Octanoate (n-C8:0) in the cytosol. Fatty-acid-CoA thioesterase (octanoate), encoded by WP_067914851.1.
- Acetyl-CoA + D-Glucosamine 1-phosphate -> N-Acetyl-D-glucosamine 1-phosphate + CoA + H+ in the cytosol. Glucosamine-1-phosphate N-acetyltransferase (EC 2.3.1.157), encoded by WP_067910310.1 or WP_067915447.1.
- N-Acetyl-D-glucosamine 1-phosphate + H+ + UTP -> Diphosphate + UDP-N-acetyl-D-glucosamine in the cytosol. UDP-N-acetylglucosamine diphosphorylase (EC 2.7.7.23), encoded by WP_067910310.1 or WP_067915447.1.
- Phosphoenolpyruvate + UDP-N-acetyl-D-glucosamine -> Phosphate + UDP-N-acetyl-3-O-(1-carboxyvinyl)-D-glucosamine in the cytosol. UDP-N-acetylglucosamine 1-carboxyvinyltransferase (EC 2.5.1.7), encoded by WP_067907331.1 or WP_067917530.1.
- H+ + NADPH + UDP-N-acetyl-3-O-(1-carboxyvinyl)-D-glucosamine -> NADP+ + UDP-N-acetylmuramate in the cytosol. UDP-N-acetylenolpyruvoylglucosamine reductase (EC 1.3.1.98), encoded by WP_067913309.1.
- L-Alanine + ATP + UDP-N-acetylmuramate -> ADP + H+ + Phosphate + UDP-N-acetylmuramoyl-L-alanine in the cytosol. UDP-N-acetylmuramoyl-L-alanine synthetase (EC 6.3.2.8), encoded by WP_067918211.1.
- ATP + D-Glutamate + UDP-N-acetylmuramoyl-L-alanine -> ADP + H+ + Phosphate + UDP-N-acetylmuramoyl-L-alanyl-D-glutamate in the cytosol. UDP-N-acetylmuramoyl-L-alanyl-D-glutamate synthetase (EC 6.3.2.9), encoded by WP_067918205.1.
- Meso-2,6-Diaminoheptanedioate + ATP + UDP-N-acetylmuramoyl-L-alanyl-D-glutamate -> ADP + H+ + Phosphate + UDP-N-acetylmuramoyl-L-alanyl-D-gamma-glutamyl-meso-2,6-diaminopimelate in the cytosol. UDP-N-acetylmuramoyl-L-alanyl-D-glutamyl-meso-2,6-diaminopimelate synthetase (EC 6.3.2.13), encoded by WP_067910475.1 or WP_067918201.1.
- CTP + D-Glucose 1-phosphate + H+ <-> Diphosphate + CDP-glucose in the cytosol. Alpha-D-glucose cytidylyltransferase (EC 2.7.7.33), no gene assigned.
- CDP-glucose -> H2O + CDP-4-dehydro-6-deoxy-D-glucose in the cytosol. CDP glucose 4 6 dehydratase (EC 4.2.1.45), no gene assigned.
- H+ + NADH + CDP-4-dehydro-6-deoxy-D-glucose -> H2O + NAD+ + CDP-4-dehydro-3-6-dideoxy-D-glucose in the cytosol. CDP 4 dehydro 6 deoxyglucose reductase, no gene assigned.
- H+ + NADH + CDP-4-dehydro-3-6-dideoxy-D-glucose -> NAD+ + CDP-abequose in the cytosol. CDP abequose synthase, no gene assigned.
- DTTP + D-Glucose 1-phosphate + H+ -> DTDPglucose + Diphosphate in the cytosol. Glucose-1-phosphate thymidylyltransferase (EC 2.7.7.24), encoded by WP_083950783.1.
- DTDPglucose -> DTDP-4-dehydro-6-deoxy-D-glucose + H2O in the cytosol. DTDPglucose 4,6-dehydratase (EC 4.2.1.46), encoded by WP_067908500.1 or WP_067910403.1 or WP_067915440.1 or WP_067916132.1.
- DTDP-4-dehydro-6-deoxy-D-glucose -> DTDP-4-dehydro-6-deoxy-L-mannose in the cytosol. DTDP-4-dehydrorhamnose 3,5-epimerase (EC 5.1.3.13), encoded by WP_067915438.1.
- DTDP-4-dehydro-6-deoxy-L-mannose + H+ + NADPH -> DTDP-L-rhamnose + NADP+ in the cytosol. DTDP-4-dehydrorhamnose reductase (EC 1.1.1.133), encoded by WP_067915439.1.
- D-Glucose 1-phosphate + H+ + UTP -> Diphosphate + UDPglucose in the cytosol. UTP-glucose-1-phosphate uridylyltransferase (irreversible) (EC 2.7.7.9), encoded by WP_067909062.1 or WP_067916120.1.
- H2O + 2 NAD+ + UDPglucose -> 3 H+ + 2 NADH + UDP-D-glucuronate in the cytosol. UDPglucose 6-dehydrogenase (EC 1.1.1.22), encoded by WP_067916370.1.
- D-Fructose 6-phosphate + L-Glutamine -> D-Glucosamine 6-phosphate + L-Glutamate in the cytosol. Glutamine-fructose-6-phosphate transaminase (EC 2.6.1.16), encoded by WP_067907211.1 or WP_067907683.1 or WP_067912260.1.
- D-Glucosamine 1-phosphate <-> D-Glucosamine 6-phosphate in the cytosol. Phosphoglucosamine mutase (EC 5.4.2.10), no gene assigned.
- D-Glutamate <-> L-Glutamate in the cytosol. Glutamate racemase (EC 5.1.1.3), encoded by WP_067912706.1.
- H2O + 1D-myo-Inositol 1-phosphate -> Myo-Inositol + Phosphate in the cytosol. Myo-inositol 1-phosphatase (EC 3.1.3.25), encoded by WP_067910775.1 or WP_067917289.1.
- 2 Undecaprenyl-diphospho-N-acetylmuramoyl-(N-acetylglucosamine)-L-ala-D-glu-meso-2,6-diaminopimeloyl-D-ala-D-ala -> 2 H+ + Two linked disacharide pentapeptide murein units (uncrosslinked, middle of chain) + 2 Undecaprenyl diphosphate in the extracellular space. Murein polymerizing transglycosylase, encoded by WP_083952018.1.
- Two linked disacharide pentapeptide murein units (uncrosslinked, middle of chain) -> D-Alanine + Two disacharide linked murein units, pentapeptide crosslinked tetrapeptide (A2pm->D-ala) (middle of chain) in the extracellular space. Murein crosslinking transpeptidase 1A:(A2pm->D-ala) (periplasm), encoded by WP_083952018.1.
- Two linked disacharide pentapeptide murein units (uncrosslinked, middle of chain) -> D-Alanyl-D-alanine + Two disacharide linked murein units, pentapeptide corsslinked tripeptide (A2pm->A2pm) (middle of chain) in the extracellular space. Murein crosslinking transpeptidase 1B:(A2pm->A2pm) (periplasm), encoded by WP_083952018.1.
- Two linked disacharide pentapeptide murein units (uncrosslinked, middle of chain) + Undecaprenyl-diphospho-N-acetylmuramoyl-(N-acetylglucosamine)-L-ala-D-glu-meso-2,6-diaminopimeloyl-D-ala-D-ala -> H+ + Three linked disacharide pentapeptide murein units (uncrosslinked, middle of chain) + Undecaprenyl diphosphate in the extracellular space. Murein polymerizing transglycosylase 2 (three linked units), encoded by WP_083952018.1.
- Three linked disacharide pentapeptide murein units (uncrosslinked, middle of chain) -> 2 D-Alanine + Three disacharide linked murein units (pentapeptide crosslinked tetrapeptide (A2pm->D-ala) tetrapeptide corsslinked tetrapeptide (A2pm->D-ala)) (middle of chain) in the extracellular space. Murein crosslinking transpeptidase 1A:(A2pm->D-ala) (periplasm), encoded by WP_083952018.1.
- Acetyl-CoA + Undecaprenyl diphosphate galactose-rhamnose-mannose-abequose -> CoA + Undecaprenyl diphosphate galactose-rhamnose-mannose-abequose-acetyl in the cytosol. O-antigen Acetyl-Transferase, no gene assigned.
- H2O + Undecaprenyl diphosphate -> H+ + Phosphate + Undecaprenyl phosphate in the cytosol. Undecaprenyl-diphosphatase, encoded by WP_067909500.1.
- GDP-D-mannose + H2O -> GMP + 2 H+ + D-Mannose 1-phosphate in the cytosol. GDP-mannose phyrophosphatase (EC 3.6.1.21), no gene assigned.
- GDP + H+ + D-Mannose 1-phosphate -> GDP-D-mannose + Phosphate in the cytosol. Mannose-1-phosphate guanylyltransferase (GDP) (EC 2.7.7.22), encoded by WP_067907819.1 or WP_067909705.1.

Subsystem: Cell Envelope Biosynthesis